# Cell cycle organisation > organellar DNA replication > DNA primase and helicase (TWINKLE)

Organism: Oryza brachyantha
Source: MapMan bin assignment (PLAZA 5.0)

Genes assigned to this bin (1):
- OB06G32120

Identifier: 13.5.2
Parent bin: Cell cycle organisation > organellar DNA replication
